Protoheme biosynthesis in Carnobacterium viridans

Class: Porphyrin-containing compound metabolism. Proteins placed by automatic annotation (unreviewed entries).

Member: coproporphyrinogen III oxidase (coproporphyrin-forming) (EC 1.3.3.15). Genes: SAMN04487752_2566 (A0A1H1BH65)
  coproporphyrinogen III + 3 O2 = coproporphyrin III + 3 H2O2 [RHEA:43436]
